Peptidyl-diphthamide biosynthesis in Sinocyclocheilus rhinocerous

Class: Protein modification. Proteins placed by automatic annotation (unreviewed entries).

Member: diphthine--ammonia ligase (EC 6.3.1.14). Genes: ENSSRHG00000016482.1 (A0A673I1X5), ENSSRHG00000029603.1 (A0A673JYE2)
  diphthine-[translation elongation factor 2] + NH4(+) + ATP = diphthamide-[translation elongation factor 2] + AMP + diphosphate + H(+) [RHEA:19753]
Member: 2-(3-amino-3-carboxypropyl)histidine synthase (EC 2.5.1.108). Genes: LOC107744807 (A0A673GTD2), dph1 (A0A673JCV3)
  L-histidyl-[translation elongation factor 2] + S-adenosyl-L-methionine = 2-[(3S)-amino-3-carboxypropyl]-L-histidyl-[translation elongation factor 2] + S-methyl-5'-thioadenosine + H(+) [RHEA:36783]
Member: diphthine methyl ester synthase (EC 2.1.1.314). Genes: LOC107715097 (A0A673ILP6), dph5 (A0A673NP86)
  2-[(3S)-amino-3-carboxypropyl]-L-histidyl-[translation elongation factor 2] + 4 S-adenosyl-L-methionine = diphthine methyl ester-[translation elongation factor 2] + 4 S-adenosyl-L-homocysteine + 3 H(+) [RHEA:42652]
Other members. Genes: dph2 (A0A673GUJ8)
